Organism: Arabidopsis thaliana
Source: MapMan bin assignment (MapMan store resource 532)

Pantothenate (3):
- KPHMT1 (ketopantoate hydroxymethyltransferase 1)
- PANB2 (Phosphoenolpyruvate carboxylase family protein)
- PANC (pantoate-beta-alanine ligase)

Pantothenate kinase (2):
- PANK1 (pantothenate kinase 1)
- PANK2 (pantothenate kinase 2)

Phosphopantothenoylcysteine synthetase (2):
AT5G02080, COAB

Phosphopantothenoylcysteine decarboxylase (2):
ATHAL3B, HAL3A

Phosphopantetheine adenylyl transferase (1):
COAD

Kinase (1):
- ATCOAE (dephospho-CoA kinase family)

MapMan bin: Coenzyme metabolism > coenzyme A biosynthesis
Identifier: 7.4
Parent bin: Coenzyme metabolism
Child terms with annotated genes: Coenzyme metabolism > coenzyme A biosynthesis > pantothenate biosynthesis (3); Coenzyme metabolism > coenzyme A biosynthesis > pantothenate kinase (2); Coenzyme metabolism > coenzyme A biosynthesis > phosphopantothenoylcysteine synthetase (2); Coenzyme metabolism > coenzyme A biosynthesis > phosphopantothenoylcysteine decarboxylase (2); Coenzyme metabolism > coenzyme A biosynthesis > phosphopantetheine adenylyl transferase (1); Coenzyme metabolism > coenzyme A biosynthesis > dephospho-coenzyme A kinase (1)
